UDP-N-acetyl-alpha-D-glucosamine biosynthesis in Prosthecomicrobium pneumaticum

Class: Nucleotide-sugar biosynthesis. Proteins placed by automatic annotation (unreviewed entries).

Sub-pathway: UDP-N-acetyl-alpha-D-glucosamine from N-acetyl-alpha-D-glucosamine 1-phosphate
Step 1 of 1: UDP-N-acetylglucosamine diphosphorylase (EC 2.7.7.23); glucosamine-1-phosphate N-acetyltransferase (EC 2.3.1.157). Genes: glmU (GGQ63_000188, A0A7W9CSL8)
  N-acetyl-alpha-D-glucosamine 1-phosphate + UTP + H(+) = UDP-N-acetyl-alpha-D-glucosamine + diphosphate [RHEA:13509]
  alpha-D-glucosamine 1-phosphate + acetyl-CoA = N-acetyl-alpha-D-glucosamine 1-phosphate + CoA + H(+) [RHEA:13725]
